Tetrahydrofolate biosynthesis in Secundilactobacillus silagincola

Class: Cofactor biosynthesis. Proteins placed by automatic annotation (unreviewed entries).

Sub-pathway: 2-amino-4-hydroxy-6-hydroxymethyl-7,8-dihydropteridine diphosphate from 7,8-dihydroneopterin triphosphate
Step 3 of 4: dihydroneopterin aldolase (EC 4.1.2.25). Genes: folB (IWT5_01394, A0A1Z5J3F3)
  7,8-dihydroneopterin = 6-hydroxymethyl-7,8-dihydropterin + glycolaldehyde [RHEA:10540]
Step 4 of 4: 2-amino-4-hydroxy-6-hydroxymethyldihydropteridine diphosphokinase (EC 2.7.6.3). Genes: folK (IWT5_01393, A0A1Z5J2C1)
  6-hydroxymethyl-7,8-dihydropterin + ATP = (7,8-dihydropterin-6-yl)methyl diphosphate + AMP + H(+) [RHEA:11412]

Sub-pathway: 7,8-dihydrofolate from 2-amino-4-hydroxy-6-hydroxymethyl-7,8-dihydropteridine diphosphate and 4-aminobenzoate
Step 1 of 2: dihydropteroate synthase (EC 2.5.1.15). Genes: folP (IWT5_01389, A0A1Z5J2V3)
  (7,8-dihydropterin-6-yl)methyl diphosphate + 4-aminobenzoate = 7,8-dihydropteroate + diphosphate [RHEA:19949]

Sub-pathway: 5,6,7,8-tetrahydrofolate from 7,8-dihydrofolate
Step 1 of 1: dihydrofolate reductase (EC 1.5.1.3). Genes: folA (IWT5_01095, A0A1Z5J1L9)
  (6S)-5,6,7,8-tetrahydrofolate + NADP(+) = 7,8-dihydrofolate + NADPH + H(+) [RHEA:15009]
